L-isoleucine biosynthesis in Nonomuraea polychroma

Class: Amino-acid biosynthesis. Proteins placed by automatic annotation (unreviewed entries).

Sub-pathway: 2-oxobutanoate from pyruvate
Step 1 of 3: (R)-citramalate synthase (EC 2.3.3.21). Genes: EDD27_6990 (A0A438MFK9)
  pyruvate + acetyl-CoA + H2O = (3R)-citramalate + CoA + H(+) [RHEA:19045]

Sub-pathway: L-isoleucine from 2-oxobutanoate
Step 1 of 4: acetolactate synthase (EC 2.2.1.6). Genes: EDD27_7019 (A0A438MEQ0), EDD27_7020 (A0A438MES4)
  2 pyruvate + H(+) = (2S)-2-acetolactate + CO2 [RHEA:25249]
Step 2 of 4: ketol-acid reductoisomerase (NADP(+)) (EC 1.1.1.86); ketol-acid reductoisomerase [NAD(P)(+)] (EC 1.1.1.383). Genes: ilvC (EDD27_7018, A0A438MFA9)
  (2R)-2,3-dihydroxy-3-methylbutanoate + NADP(+) = (2S)-2-acetolactate + NADPH + H(+) [RHEA:22068]
  (2R,3R)-2,3-dihydroxy-3-methylpentanoate + NADP(+) = (S)-2-ethyl-2-hydroxy-3-oxobutanoate + NADPH + H(+) [RHEA:13493]
Step 3 of 4: dihydroxy-acid dehydratase (EC 4.2.1.9). Genes: ilvD (EDD27_6316, A0A438MCU2)
  (2R)-2,3-dihydroxy-3-methylbutanoate = 3-methyl-2-oxobutanoate + H2O [RHEA:24809]
  (2R,3R)-2,3-dihydroxy-3-methylpentanoate = (S)-3-methyl-2-oxopentanoate + H2O [RHEA:27694]
Step 3 of 4: dihydroxy-acid dehydratase (EC 4.2.1.9). Genes: ilvD (EDD27_6674, A0A438MDS5)
  (2R,3R)-2,3-dihydroxy-3-methylpentanoate = (S)-3-methyl-2-oxopentanoate + H2O [RHEA:27694]
  (2R)-2,3-dihydroxy-3-methylbutanoate = 3-methyl-2-oxobutanoate + H2O [RHEA:24809]
Step 4 of 4: branched-chain-amino-acid transaminase (EC 2.6.1.42). Genes: EDD27_6993 (A0A438MEW3)
  L-leucine + 2-oxoglutarate = 4-methyl-2-oxopentanoate + L-glutamate [RHEA:18321]
  L-isoleucine + 2-oxoglutarate = (S)-3-methyl-2-oxopentanoate + L-glutamate [RHEA:24801]
  L-valine + 2-oxoglutarate = 3-methyl-2-oxobutanoate + L-glutamate [RHEA:24813]
